Target: Lipc
Organism: Rattus norvegicus (translated from human by orthology)
Identifier: A0A0G2K6S7

Regulation collected from pathway and interaction resources:
A0A8I6ACI7 activates Lipc [AlzPathway, Wang; PMID 9869645]
Srebf1 (Sterol regulatory element-binding protein 1) induces transcription of Lipc [GEREDB, NTNU.Curated; PMID 15721010, 22253973]
Srebf2 induces transcription of Lipc [HOCOMOCO, NTNU.Curated, TRRUST, DoRothEA confidence C; PMID 15721010, 22253973]
A0A0G2JSI8 regulates transcription of Lipc [HTRIdb; PMID 20610535]
Foxp3 regulates transcription of Lipc [HTRIdb; PMID 20554955]
Hnf4a induces transcription of Lipc [ExTRI, PAZAR, TRRUST, DoRothEA confidence A; PMID 16603721]
Usf2 induces transcription of Lipc [RegNetwork, TRED, TRRUST, DoRothEA confidence A; PMID 19416648]